Organism: Listeria monocytogenes EGD-e, genome GCF_000196035.1 (Bacilli); 8 of 8 orthologous groups of one pathway present.

- Zwf, Glucose-6-phosphate dehydrogenase (COG0364; EC 1.1.1.49): lmo1978 (NP_465502.1, 491 aa)
  D-glucose 6-phosphate + NADP(+) = 6-phospho-D-glucono-1,5-lactone + NADPH + H(+)
- Pgl, 6-phosphogluconolactonase (COG0363; EC 3.1.1.31): lmo0877 (NP_464403.1, 242 aa), lmo0957 (NP_464482.1, 234 aa), lmo2358 (NP_465881.1, 243 aa), lmo2721 (NP_466243.1, 239 aa)
  6-phospho-D-glucono-1,5-lactone + H2O = 6-phospho-D-gluconate + H(+)
- Gnd, 6-phosphogluconate dehydrogenase (COG0362; EC 1.1.1.44): lmo1376 (NP_464901.1, 472 aa)
  6-phospho-D-gluconate + NADP(+) = D-ribulose 5-phosphate + CO2 + NADPH
- Rpe, Ribulose-5-phosphate 3-epimerase (COG0036; EC 5.1.3.1): lmo0499 (NP_464027.1, 222 aa), lmo0505 (NP_464033.1, 216 aa), lmo0735 (NP_464262.1, 223 aa), lmo1818 (NP_465343.1, 218 aa), lmo2659 (NP_466181.1, 214 aa), lmo2661 (NP_466183.1, 224 aa)
  D-ribulose 5-phosphate = D-xylulose 5-phosphate
- RpiA, Ribose 5-phosphate isomerase A (COG0120; EC 5.3.1.6): lmo0975 (NP_464500.1, 224 aa)
  aldehydo-D-ribose 5-phosphate = D-ribulose 5-phosphate
- RpiB, Ribose 5-phosphate isomerase B (COG0698; EC 5.3.1.6): lmo0345 (NP_463875.1, 148 aa), lmo0498 (NP_464026.1, 149 aa), lmo0736 (NP_464263.1, 148 aa), lmo2662 (NP_466184.1, 146 aa), lmo2674 (NP_466196.1, 151 aa)
  aldehydo-D-ribose 5-phosphate = D-ribulose 5-phosphate
- TktA, Transketolase (COG0021; EC 2.2.1.1): lmo0342 (NP_463872.1, 665 aa), lmo1305 (NP_464830.1, 664 aa), lmo2660 (NP_466182.1, 671 aa)
  D-sedoheptulose 7-phosphate + D-glyceraldehyde 3-phosphate = aldehydo-D-ribose 5-phosphate + D-xylulose 5-phosphate
- TalB, Transaldolase (COG0176; EC 2.2.1.2): lmo0343 (NP_463873.1, 218 aa), lmo0500 (NP_464028.1, 216 aa), lmo0643 (NP_464170.1, 216 aa), lmo2743 (NP_466265.1, 214 aa)
  D-sedoheptulose 7-phosphate + D-glyceraldehyde 3-phosphate = D-erythrose 4-phosphate + beta-D-fructose 6-phosphate

Pathway or system: Pentose phosphate pathway.
